CNDP1: predicted functional interactions
Reactome functional interaction network. Organism: Homo sapiens.

CNDP1 has a predicted functional interaction (classifier score) with CNDP2 (0.92).